Riboflavin biosynthesis in Megalodesulfovibrio gigas DSM 1382 = ATCC 19364

Class: Cofactor biosynthesis. Proteins placed by automatic annotation (unreviewed entries).

Sub-pathway: 2-hydroxy-3-oxobutyl phosphate from D-ribulose 5-phosphate
Step 1 of 1: 3,4-dihydroxy-2-butanone-4-phosphate synthase (EC 4.1.99.12). Genes: ribB (DGI_1641, T2GC23)
  D-ribulose 5-phosphate = (2S)-2-hydroxy-3-oxobutyl phosphate + formate + H(+) [RHEA:18457]
Step 1 of 1: 3,4-dihydroxy-2-butanone-4-phosphate synthase (EC 4.1.99.12); GTP cyclohydrolase II (EC 3.5.4.25). Genes: ribBA (DGI_1906, T2GBZ1)
  D-ribulose 5-phosphate = (2S)-2-hydroxy-3-oxobutyl phosphate + formate + H(+) [RHEA:18457]
  GTP + 4 H2O = 2,5-diamino-6-hydroxy-4-(5-phosphoribosylamino)-pyrimidine + formate + 2 phosphate + 3 H(+) [RHEA:23704]

Sub-pathway: 5-amino-6-(D-ribitylamino)uracil from GTP
Step 2 of 4: diaminohydroxyphosphoribosylaminopyrimidine deaminase (EC 3.5.4.26); 5-amino-6-(5-phosphoribosylamino)uracil reductase (EC 1.1.1.193). Genes: DGI_1908 (T2GC48)
  2,5-diamino-6-hydroxy-4-(5-phosphoribosylamino)-pyrimidine + H2O + H(+) = 5-amino-6-(5-phospho-D-ribosylamino)uracil + NH4(+) [RHEA:21868]
  5-amino-6-(5-phospho-D-ribitylamino)uracil + NADP(+) = 5-amino-6-(5-phospho-D-ribosylamino)uracil + NADPH + H(+) [RHEA:17845]

Sub-pathway: riboflavin from 2-hydroxy-3-oxobutyl phosphate and 5-amino-6-(D-ribitylamino)uracil
Step 1 of 2: 6,7-dimethyl-8-ribityllumazine synthase (EC 2.5.1.78). Genes: ribH (DGI_1905, T2GBM4)
  (2S)-2-hydroxy-3-oxobutyl phosphate + 5-amino-6-(D-ribitylamino)uracil = 6,7-dimethyl-8-(1-D-ribityl)lumazine + phosphate + 2 H2O + H(+) [RHEA:26152]
